Purine biosynthesis in Clostridium tetani E88 Massachusetts

Genome GCF_000007625.1 (Clostridia); 12 of 20 orthologous groups present.

- PurF, Glutamine phosphoribosylpyrophosphate amidotransferase (COG0034; EC 2.4.2.14): CTC_RS10085 (WP_011100132.1, 465 aa)
- PurD, Phosphoribosylamine-glycine ligase (COG0151; EC 6.3.4.13): CTC_RS10065 (WP_035125013.1, 415 aa)
- PurN, Folate-dependent phosphoribosylglycinamide formyltransferase (COG0299; EC 2.1.2.2): CTC_RS10075 (WP_011100130.1, 206 aa)
- PurL1, Phosphoribosylformylglycinamidine (FGAM) synthase, synthetase domain (COG0046; EC 6.3.5.3): CTC_RS05175 (WP_011099277.1, 1258 aa)
- PurL2, Phosphoribosylformylglycinamidine (FGAM) synthase, glutamine amidotransferase domain (COG0047; EC 6.3.5.3): CTC_RS05175 (WP_011099277.1, 1258 aa)
- PurM, Phosphoribosylaminoimidazole (AIR) synthetase (COG0150; EC 6.3.3.1): CTC_RS10080 (WP_011100131.1, 331 aa)
- PurE, Phosphoribosylcarboxyaminoimidazole (NCAIR) mutase (COG0041; EC 5.4.99.18): CTC_RS10090 (WP_011100133.1, 159 aa)
- PurC, Phosphoribosylaminoimidazole-succinocarboxamide (SAICAR) synthase (COG0152; EC 6.3.2.6): CTC_RS05965 (WP_011099405.1, 227 aa)
- PurH, Phosphoribosylaminoimidazolecarboxamide formyltransferase (AICAR transformylase) (COG0138; EC 2.1.2.3): CTC_RS10070 (WP_011100129.1, 499 aa)
- GuaB, IMP dehydrogenase/GMP reductase (COG0516; EC 1.1.1.205): CTC_RS12395 (WP_011100540.1, 484 aa)
- GuaA1, GMP synthase, glutamine amidotransferase domain (COG0518; EC 6.3.5.2): CTC_RS12390 (WP_011100539.1, 510 aa)
- GuaA2, GMP synthase, PP-ATPase domain/subunit (COG0519; EC 6.3.5.2): CTC_RS12390 (WP_011100539.1, 510 aa)
Not found in this genome: PurT (COG0027), PurU (COG0788), PurS (COG1828), PurK (COG0026), PurB (COG0015), PurP (COG1759), PurO (COG3363), PurA (COG0104)
